Organism: Microbulbifer aggregans. Proteins placed by automatic annotation (unreviewed entries).

Sub-pathway: pyridoxine 5'-phosphate from D-erythrose 4-phosphate
Step 2 of 5: 4-phosphoerythronate dehydrogenase (EC 1.1.1.290). Genes: pdxB (AUP74_02127, A0A1C9W8T8)
  4-phospho-D-erythronate + NAD(+) = (R)-3-hydroxy-2-oxo-4-phosphooxybutanoate + NADH + H(+) [RHEA:18829]
Step 3 of 5: phosphoserine transaminase (EC 2.6.1.52). Genes: serC (AUP74_02985, A0A1C9WB19)
  O-phospho-L-serine + 2-oxoglutarate = 3-phosphooxypyruvate + L-glutamate [RHEA:14329]
  4-(phosphooxy)-L-threonine + 2-oxoglutarate = (R)-3-hydroxy-2-oxo-4-phosphooxybutanoate + L-glutamate [RHEA:16573]
Step 4 of 5: 4-hydroxythreonine-4-phosphate dehydrogenase (EC 1.1.1.262). Genes: pdxA1 (AUP74_01296, A0A1C9W6I5)
  4-(phosphooxy)-L-threonine + NAD(+) = 3-amino-2-oxopropyl phosphate + CO2 + NADH [RHEA:32275]
Step 5 of 5: pyridoxine 5'-phosphate synthase (EC 2.6.99.2). Genes: pdxJ (AUP74_03177, A0A1C9WBL5)
  3-amino-2-oxopropyl phosphate + 1-deoxy-D-xylulose 5-phosphate = pyridoxine 5'-phosphate + phosphate + 2 H2O + H(+) [RHEA:15265]

Pathway: pyridoxine 5'-phosphate biosynthesis (cofactor biosynthesis) in Microbulbifer aggregans.
